Organism: Oryza brachyantha
Source: MapMan bin assignment (PLAZA 5.0)

Genes assigned to this bin (1):
- OB03G44070

MapMan bin: RNA processing > RNA surveillance > mRNA deadenylation-dependent decay > exoribonuclease (XRN4)
Identifier: 16.4.2.3
Parent bin: RNA processing > RNA surveillance > mRNA deadenylation-dependent decay
